Nitrate reduction (assimilation) in Pseudomonas indica

Class: Nitrogen metabolism. Proteins placed by automatic annotation (unreviewed entries).

Other members. Genes: SAMN05216186_10370 (A0A1G8X4H3), SAMN05216186_1492 (A0A1G9QCP1)
